PpGpp biosynthesis in Micromonospora humi

Class: Purine metabolism. Proteins placed by automatic annotation (unreviewed entries).

Sub-pathway: ppGpp from GTP
Step 1 of 2: GTP diphosphokinase (EC 2.7.6.5). Genes: GA0070213_111109 (A0A1C5JJ29)
  GTP + ATP = guanosine 3'-diphosphate 5'-triphosphate + AMP [RHEA:22088]
